fwgem Scytosiphon promiscuus MALE: isoprene biosynthesis II (engineered)
Organism: Scytosiphon promiscuus
7 reactions and 21 genes.

1. (R)-Mevalonate:NADP+ oxidoreductase (CoA acylating)
   2 NADP+ + coenzyme A + (R)-mevalonate ⇌ 2 H+ + 2 NADPH + (S)-3-hydroxy-3-methylglutaryl-CoA  (cytosol)
   Genes: (S_promiscuus_M_contig31_10127_1) or (S_promiscuus_M_contig22_6351_1) or (S_promiscuus_M_contig10_1105_1)

2. (S)-3-Hydroxy-3-methylglutaryl-CoA acetoacetyl-CoA-lyase
   acetoacetyl-CoA + H2O + acetyl-CoA ⇌ H+ + coenzyme A + (S)-3-hydroxy-3-methylglutaryl-CoA  (cytosol)
   Genes: (S_promiscuus_M_contig19_4487_1) or (S_promiscuus_M_contig18_4278_1) or (S_promiscuus_M_contig3_9053_1 and S_promiscuus_M_contig3_9054_1) or (S_promiscuus_M_contig3_9054_1) or (S_promiscuus_M_contig3_9053_1)

3. Acetyl-CoA:acetyl-CoA C-acetyltransferase
   2 acetyl-CoA ⇌ acetoacetyl-CoA + coenzyme A  (cytosol)
   Genes: (S_promiscuus_M_contig21_6197_1) or (S_promiscuus_M_contig44_13460_1) or (S_promiscuus_M_contig39_11944_1) or (S_promiscuus_M_contig14_2845_1) or (S_promiscuus_M_contig33_10474_1) or (S_promiscuus_M_contig18_4073_1)

4. ATP:(R)-mevalonate 5-phosphotransferase
   (R)-mevalonate + ATP ⇌ H+ + (R)-5-phosphomevalonate + ADP  (cytosol)
   Genes: (S_promiscuus_M_contig14_2895_1) or (S_promiscuus_M_contig11_1616_1)

5. ATP:(R)-5-phosphomevalonate phosphotransferase
   (R)-5-phosphomevalonate + ATP ⇌ (R)-mevalonate diphosphate + ADP  (cytosol)
   Genes: S_promiscuus_M_contig52_15308_1

6. ATP:(R)-5-diphosphomevalonate carboxy-lyase (dehydrating)
   (R)-mevalonate diphosphate + ATP → 3-methylbut-3-en-1-yl diphosphate + CO2 + ADP + phosphate  (cytosol)
   Genes: (S_promiscuus_M_contig32_10300_1) or (S_promiscuus_M_contig9_18990_1)

7. Isopentenyl-diphosphate delta3-delta2-isomerase
   3-methylbut-3-en-1-yl diphosphate ⇌ prenyl diphosphate  (cytosol)
   Genes: (S_promiscuus_M_contig10_752_1) or (S_promiscuus_M_contig28_8329_1) or (S_promiscuus_M_contig14_2999_1)

Genes: S_promiscuus_M_contig31_10127_1, S_promiscuus_M_contig22_6351_1, S_promiscuus_M_contig10_1105_1, S_promiscuus_M_contig21_6197_1, S_promiscuus_M_contig44_13460_1, S_promiscuus_M_contig39_11944_1, S_promiscuus_M_contig14_2845_1, S_promiscuus_M_contig33_10474_1, S_promiscuus_M_contig18_4073_1, S_promiscuus_M_contig32_10300_1, S_promiscuus_M_contig9_18990_1, S_promiscuus_M_contig19_4487_1, S_promiscuus_M_contig18_4278_1, S_promiscuus_M_contig3_9053_1, S_promiscuus_M_contig3_9054_1, S_promiscuus_M_contig10_752_1, S_promiscuus_M_contig28_8329_1, S_promiscuus_M_contig14_2999_1, S_promiscuus_M_contig14_2895_1, S_promiscuus_M_contig11_1616_1, S_promiscuus_M_contig52_15308_1